Organism: Rattus norvegicus (translated from human by orthology)
Evidence: text mining, prediction, high-throughput screens or automatic expansion of pathway diagrams; not curated as such by hand

Text-mined or predicted regulation:
1. A0A8I6GBK7 induces transcription of [this gene product] [ExTRI; PMID 16714237]
2. Hr induces transcription of [this gene product] [ExTRI; PMID 17690899]
3. Mef2c induces transcription of [this gene product] [ExTRI; PMID 21715356]
4. Zfp1007l1 induces transcription of [this gene product] [ExTRI; PMID 16714237]
5. Zfp273l-ps1 induces transcription of [this gene product] [ExTRI; PMID 16714237]
6. Zfp647 induces transcription of [this gene product] [ExTRI; PMID 16714237]
7. Transcription factors without a cited paper, each regulates transcription of [this gene product]: A0A0G2JSI8, A0A8I6A7Z0, A6KCU0, Nfic, Rara [RegNetwork, TRED, DoRothEA confidence D]; A0A8I5ZMQ8, Mitf [PAZAR, DoRothEA confidence D]

Target: Rpe65
Identifier: O70276
Protein name: Retinoid isomerohydrolase